ecModel (Yeast-Species-GEMs, ec_Saccharomyces_cerevisiae_GEM): Galactose metabolism
Organism: Saccharomyces cerevisiae S288C
57 reactions and 24 genes.

reaction | equation | compartment | EC | gene rule | PMID
alpha-glucosidase (arm) | H2O + maltose -> pmet_r_0198 | cytoplasm | - | MAL32 [YBR299W] or IMA1 [YGR287C] or MAL12 [YGR292W] or IMA3 [YIL172C] or IMA5 [YJL216C] or IMA4 [YJL221C] or IMA2 [YOL157C] | -
alpha-glucosidase (No1) | pmet_r_0198 + 1.2626e-05 prot_P38158 -> 2 D-glucose | cytoplasm | - | MAL32 [YBR299W] | -
hexokinase (D-glucose:ATP) (arm) | ATP + D-glucose -> pmet_r_0534 | cytoplasm | - | GLK1 [YCL040W] or EMI2 [YDR516C] or HXK1 [YFR053C] or HXK2 [YGL253W] or NGK1 [YLR446W] | -
hexokinase (D-glucose:ATP) (No1) | pmet_r_0534 + 1.8618e-07 prot_P17709 -> ADP + D-glucose 6-phosphate + H+ | cytoplasm | - | GLK1 [YCL040W] | -
phosphoglucomutase (arm) | D-glucose 6-phosphate -> pmet_r_0888 | cytoplasm | - | PGM1 [YKL127W] or PGM2 [YMR105C] | -
phosphoglucomutase (No1) | pmet_r_0888 + 5.185e-07 prot_P33401 -> D-glucose 1-phosphate | cytoplasm | - | PGM1 [YKL127W] | -
UTP-glucose-1-phosphate uridylyltransferase (arm) | D-glucose 1-phosphate + H+ + UTP -> pmet_r_1084 | cytoplasm | - | YHL012W or UGP1 [YKL035W] | -
UTP-glucose-1-phosphate uridylyltransferase (No1) | pmet_r_1084 + 6.9444e-06 prot_P38709 -> diphosphate + UDP-D-glucose | cytoplasm | - | YHL012W | -
UDPglucose 4-epimerase (No1) | UDP-D-glucose + 2.864e-06 prot_P04397 -> UDP-D-galactose | cytoplasm | - | GAL10 [YBR019C] | -
UDPglucose 4-epimerase (reversible) (No1) | UDP-D-galactose + 2.864e-06 prot_P04397 -> UDP-D-glucose | cytoplasm | - | GAL10 [YBR019C] | -
UDPglucose--hexose-1-phosphate uridylyltransferase (No1) | alpha-D-galactose 1-phosphate + UDP-D-glucose + 2.8144e-07 prot_P08431 -> D-glucose 1-phosphate + UDP-D-galactose | cytoplasm | - | GAL7 [YBR018C] | -
phosphoglucomutase (reversible) (arm) | D-glucose 1-phosphate -> pmet_r_0888_REV | cytoplasm | - | PGM1 [YKL127W] or PGM2 [YMR105C] | -
phosphoglucomutase (reversible) (No1) | 5.185e-07 prot_P33401 + pmet_r_0888_REV -> D-glucose 6-phosphate | cytoplasm | - | PGM1 [YKL127W] | -
phosphoglucomutase (reversible) (No2) | 5.185e-07 prot_P37012 + pmet_r_0888_REV -> D-glucose 6-phosphate | cytoplasm | - | PGM2 [YMR105C] | -
UDPglucose--hexose-1-phosphate uridylyltransferase (reversible) (No1) | D-glucose 1-phosphate + UDP-D-galactose + 2.8144e-07 prot_P08431 -> alpha-D-galactose 1-phosphate + UDP-D-glucose | cytoplasm | - | GAL7 [YBR018C] | -
galactose-1-phosphate uridylyltransferase (No1) | alpha-D-galactose 1-phosphate + H+ + UTP + 2.8144e-07 prot_P08431 -> diphosphate + UDP-D-galactose | cytoplasm | - | GAL7 [YBR018C] | -
UTP-glucose-1-phosphate uridylyltransferase (reversible) (arm) | diphosphate + UDP-D-glucose -> pmet_r_1084_REV | cytoplasm | - | YHL012W or UGP1 [YKL035W] | -
UTP-glucose-1-phosphate uridylyltransferase (reversible) (No1) | 4.3745e-05 prot_P38709 + pmet_r_1084_REV -> D-glucose 1-phosphate + H+ + UTP | cytoplasm | - | YHL012W | -
UTP-glucose-1-phosphate uridylyltransferase (reversible) (No2) | 4.3745e-05 prot_P32861 + pmet_r_1084_REV -> D-glucose 1-phosphate + H+ + UTP | cytoplasm | - | UGP1 [YKL035W] | -
UTP-glucose-1-phosphate uridylyltransferase (No2) | pmet_r_1084 + 6.9444e-06 prot_P32861 -> diphosphate + UDP-D-glucose | cytoplasm | - | UGP1 [YKL035W] | -
phosphoglucomutase (No2) | pmet_r_0888 + 5.185e-07 prot_P37012 -> D-glucose 1-phosphate | cytoplasm | - | PGM2 [YMR105C] | -
hexokinase (D-glucose:ATP) (No2) | pmet_r_0534 + 1.8618e-07 prot_Q04409 -> ADP + D-glucose 6-phosphate + H+ | cytoplasm | - | EMI2 [YDR516C] | -
hexokinase (D-glucose:ATP) (No3) | 0.00016633 prot_P04806 + pmet_r_0534 -> ADP + D-glucose 6-phosphate + H+ | cytoplasm | - | HXK1 [YFR053C] | -
hexokinase (D-glucose:ATP) (No4) | 0.00016633 prot_P04807 + pmet_r_0534 -> ADP + D-glucose 6-phosphate + H+ | cytoplasm | - | HXK2 [YGL253W] | -
hexokinase (D-glucose:ATP) (No5) | 0.00016633 prot_Q06204 + pmet_r_0534 -> ADP + D-glucose 6-phosphate + H+ | cytoplasm | - | NGK1 [YLR446W] | -
alpha-glucosidase (No2) | pmet_r_0198 + 2.0276e-06 prot_P53051 -> 2 D-glucose | cytoplasm | - | IMA1 [YGR287C] | -
alpha-glucosidase (No3) | pmet_r_0198 + 1.2626e-05 prot_P53341 -> 2 D-glucose | cytoplasm | - | MAL12 [YGR292W] | -
alpha-glucosidase (No4) | pmet_r_0198 + 2.0276e-06 prot_P0CW40 -> 2 D-glucose | cytoplasm | - | IMA3 [YIL172C] | -
alpha-glucosidase (No5) | pmet_r_0198 + 2.0276e-06 prot_P40884 -> 2 D-glucose | cytoplasm | - | IMA5 [YJL216C] | -
alpha-glucosidase (No6) | pmet_r_0198 + 2.0276e-06 prot_P0CW41 -> 2 D-glucose | cytoplasm | - | IMA4 [YJL221C] | -
alpha-glucosidase (No7) | pmet_r_0198 + 2.0276e-06 prot_Q08295 -> 2 D-glucose | cytoplasm | - | IMA2 [YOL157C] | -
galactokinase (arm) | ATP + D-galactose -> pmet_r_0458 | cytoplasm | - | GAL1 [YBR020W] or GAL3 [YDR009W] | -
galactokinase (No1) | pmet_r_0458 + 4.9781e-06 prot_P04385 -> ADP + alpha-D-galactose 1-phosphate + H+ | cytoplasm | - | GAL1 [YBR020W] | -
galactokinase (No2) | pmet_r_0458 + 4.9781e-06 prot_P13045 -> ADP + alpha-D-galactose 1-phosphate + H+ | cytoplasm | - | GAL3 [YDR009W] | -
hexokinase (D-fructose:ATP) (arm) | ATP + D-fructose -> pmet_r_0533 | cytoplasm | - | HXK1 [YFR053C] or HXK2 [YGL253W] or NGK1 [YLR446W] | -
hexokinase (D-fructose:ATP) (No1) | pmet_r_0533 + 4.4587e-06 prot_P04806 -> ADP + D-fructose 6-phosphate + H+ | cytoplasm | - | HXK1 [YFR053C] | -
phosphofructokinase (arm) | ATP + D-fructose 6-phosphate -> pmet_r_0886 | cytoplasm | - | PFK1 [YGR240C] or PFK2 [YMR205C] | -
phosphofructokinase (No1) | pmet_r_0886 + 7.7809e-07 prot_P16861 -> ADP + D-fructose 1,6-bisphosphate + H+ | cytoplasm | - | PFK1 [YGR240C] | -
phosphofructokinase (No2) | pmet_r_0886 + 7.7809e-07 prot_P16862 -> ADP + D-fructose 1,6-bisphosphate + H+ | cytoplasm | - | PFK2 [YMR205C] | -
hexokinase (D-fructose:ATP) (No2) | pmet_r_0533 + 4.4587e-06 prot_P04807 -> ADP + D-fructose 6-phosphate + H+ | cytoplasm | - | HXK2 [YGL253W] | -
hexokinase (D-fructose:ATP) (No3) | pmet_r_0533 + 4.4587e-06 prot_Q06204 -> ADP + D-fructose 6-phosphate + H+ | cytoplasm | - | NGK1 [YLR446W] | -
hexokinase (D-mannose:ATP) (arm) | ATP + D-mannose -> pmet_r_0535 | cytoplasm | - | HXK1 [YFR053C] or HXK2 [YGL253W] or NGK1 [YLR446W] | -
hexokinase (D-mannose:ATP) (No1) | 4.4587e-06 prot_P04806 + pmet_r_0535 -> ADP + D-mannose 6-phosphate + H+ | cytoplasm | - | HXK1 [YFR053C] | -
hexokinase (D-mannose:ATP) (No2) | 4.4587e-06 prot_P04807 + pmet_r_0535 -> ADP + D-mannose 6-phosphate + H+ | cytoplasm | - | HXK2 [YGL253W] | -
hexokinase (D-mannose:ATP) (No3) | 4.4587e-06 prot_Q06204 + pmet_r_0535 -> ADP + D-mannose 6-phosphate + H+ | cytoplasm | - | NGK1 [YLR446W] | -
phosphofructokinase (s7p) (arm) | ATP + sedoheptulose 7-phosphate -> pmet_r_0887 | cytoplasm | - | PFK1 [YGR240C] or PFK2 [YMR205C] | -
phosphofructokinase (s7p) (No1) | 7.7809e-07 prot_P16861 + pmet_r_0887 -> ADP + H+ + sedoheptulose 1,7-bisphosphate | cytoplasm | - | PFK1 [YGR240C] | -
phosphofructokinase (s7p) (No2) | 7.7809e-07 prot_P16862 + pmet_r_0887 -> ADP + H+ + sedoheptulose 1,7-bisphosphate | cytoplasm | - | PFK2 [YMR205C] | -
sucrose hydrolyzing enxyme (No1) | H2O [extracellular] + sucrose [extracellular] + 8.0985e-08 prot_P00724 [cytoplasm] -> D-fructose [extracellular] + D-glucose [extracellular] | several | - | SUC2 [YIL162W] | -
phosphopentomutase (arm) | alpha-D-ribose 1-phosphate(2-) -> pmet_r_0907 | cytoplasm | - | PGM1 [YKL127W] or PGM2 [YMR105C] or PRM15 [YMR278W] | -
phosphopentomutase (No1) | 5.185e-07 prot_P33401 + pmet_r_0907 -> ribose-5-phosphate | cytoplasm | - | PGM1 [YKL127W] | -
phosphopentomutase (reversible) (arm) | ribose-5-phosphate -> pmet_r_0907_REV | cytoplasm | - | PGM1 [YKL127W] or PGM2 [YMR105C] or PRM15 [YMR278W] | -
phosphopentomutase (reversible) (No1) | 5.185e-07 prot_P33401 + pmet_r_0907_REV -> alpha-D-ribose 1-phosphate(2-) | cytoplasm | - | PGM1 [YKL127W] | -
phosphopentomutase (reversible) (No2) | 5.185e-07 prot_P37012 + pmet_r_0907_REV -> alpha-D-ribose 1-phosphate(2-) | cytoplasm | - | PGM2 [YMR105C] | -
phosphopentomutase (reversible) (No3) | 1.6057e-06 prot_Q03262 + pmet_r_0907_REV -> alpha-D-ribose 1-phosphate(2-) | cytoplasm | - | PRM15 [YMR278W] | -
phosphopentomutase (No2) | 5.185e-07 prot_P37012 + pmet_r_0907 -> ribose-5-phosphate | cytoplasm | - | PGM2 [YMR105C] | -
phosphopentomutase (No3) | pmet_r_0907 + 1.6057e-06 prot_Q03262 -> ribose-5-phosphate | cytoplasm | - | PRM15 [YMR278W] | -